# Glycine, serine and threonine metabolism - Ostrinia furnacalis (Asian corn borer)
KEGG pathway ofu00260
Organism: Ostrinia furnacalis (Asian corn borer) (Eukaryotes > Animals > Insects > Lepidoptera)
Projected from a reference pathway through KEGG orthologs, so not all of it need apply to this organism.
Class: Metabolism > Amino acid metabolism

Serine biosynthesis, glycerate-3P => serine (module M00020, complete in this genome):
(1) 3-Phospho-D-glycerate <=> 3-Phosphonooxypyruvate. 3-Phospho-D-glycerate + NAD+ <=> 3-Phosphonooxypyruvate + NADH + H+ (R01513, EC 1.1.1.95). Catalysed by D-3-phosphoglycerate dehydrogenase / 2-oxoglutarate reductase: 114366533.
(2) 3-Phosphonooxypyruvate <=> O-Phospho-L-serine. O-Phospho-L-serine + 2-Oxoglutarate <=> 3-Phosphonooxypyruvate + L-Glutamate (R04173, EC 2.6.1.52). Catalysed by phosphoserine aminotransferase: Psat1 (114352066).
(3) O-Phospho-L-serine => L-Serine. O-Phospho-L-serine + H2O <=> L-Serine + Orthophosphate (R00582, EC 3.1.3.3). Catalysed by phosphoserine phosphatase: aay (114350710).

Glycine cleavage system (module M00621, complete in this genome):
(1) Glycine + Lipoylprotein <=> [Protein]-S8-aminomethyldihydrolipoyllysine + CO2 (R03425, EC 1.4.4.2). Catalysed by glycine cleavage system P protein (glycine dehydrogenase): 114362894.
(2) [Protein]-S8-aminomethyldihydrolipoyllysine + Tetrahydrofolate <=> Dihydrolipoylprotein + 5,10-Methylenetetrahydrofolate + Ammonia (R04125, EC 2.1.2.10). Catalysed by glycine cleavage system T protein (aminomethyltransferase): 114364606.
(3) Dihydrolipoylprotein => Lipoylprotein. Dihydrolipoylprotein + NAD+ <=> Lipoylprotein + NADH + H+ (R03815, EC 1.8.1.4). Catalysed by dihydrolipoyl dehydrogenase: DLDH (114360560).
(4) From the substrate of step 2: Glycine + Tetrahydrofolate => Ammonia + 5,10-Methylenetetrahydrofolate. Glycine + Tetrahydrofolate + NAD+ <=> 5,10-Methylenetetrahydrofolate + Ammonia + CO2 + NADH + H+ (R01221, EC 1.4.1.27). Catalysed by glycine cleavage system P protein (glycine dehydrogenase): 114362894; dihydrolipoyl dehydrogenase: DLDH; glycine cleavage system T protein (aminomethyltransferase): 114364606; glycine cleavage system H protein: 114350197, 114352137.

Cysteine biosynthesis, homocysteine + serine => cysteine (module M00338, complete in this genome):
(1) L-Serine + L-Homocysteine => L-Cystathionine. L-Serine + L-Homocysteine <=> L-Cystathionine + H2O (R01290, EC 4.2.1.22). Catalysed by cystathionine beta-synthase: 114351865, 114351903.
(2) L-Cystathionine <=> L-Cysteine. L-Cystathionine + H2O <=> L-Cysteine + Ammonia + 2-Oxobutanoate (R01001, EC 4.4.1.1). Catalysed by cystathionine gamma-lyase: Cth (114351744).

Further reactions:
- Glycine <=> L-Serine. 5,10-Methylenetetrahydrofolate + Glycine + H2O <=> Tetrahydrofolate + L-Serine (R00945, EC 2.1.2.1). Catalysed by glycine hydroxymethyltransferase: Shmt (114365580).
- L-Serine => Pyruvate. L-Serine <=> Pyruvate + Ammonia (R00220, EC 4.3.1.19). Catalysed by threonine dehydratase: 114364520, 114364522, 114364523, 114364526, 114364549, 114364559.
- Sarcosine => Glycine. Sarcosine + Tetrahydrofolate + Electron-transferring flavoprotein <=> Glycine + 5,10-Methylenetetrahydrofolate + Reduced electron-transferring flavoprotein (R00611, EC 1.5.8.3). Catalysed by sarcosine dehydrogenase: Sardh (114360011).
- Betaine aldehyde => Betaine. Betaine aldehyde + NAD+ + H2O <=> Betaine + NADH + 2 H+ (R02565, EC 1.2.1.8). Catalysed by aldehyde dehydrogenase family 7 member A1: Aldh7A1 (114356373).
- Betaine aldehyde => Betaine. Betaine aldehyde + NADP+ + H2O <=> Betaine + NADPH + 2 H+ (R02566, EC 1.2.1.8). Catalysed by aldehyde dehydrogenase family 7 member A1: Aldh7A1.
- L-Threonine <=> Glycine. L-Threonine <=> Glycine + Acetaldehyde (R00751, EC 4.1.2.48). Catalysed by threonine aldolase: 114353815, 114356070.
- Glycine => Glyoxylate. Glycine + H2O + Oxygen <=> Glyoxylate + Ammonia + Hydrogen peroxide (R00366, EC 1.4.3.3). Catalysed by D-amino-acid oxidase: Daao2 (114363797).
- Glycine <=> Sarcosine. S-Adenosyl-L-methionine + Glycine <=> S-Adenosyl-L-homocysteine + Sarcosine (R00367, EC 2.1.1.20). Catalysed by glycine N-methyltransferase: 114356235.
- Glycine <=> L-2-Amino-3-oxobutanoic acid. Acetyl-CoA + Glycine <=> CoA + L-2-Amino-3-oxobutanoic acid (R00371, EC 2.3.1.29). Catalysed by glycine C-acetyltransferase: Gcat (114364836).
- Aminoacetone => Methylglyoxal. Aminoacetone + H2O + Oxygen <=> Methylglyoxal + Ammonia + Hydrogen peroxide (R02529, EC 1.4.3.4). Catalysed by monoamine oxidase: shps (114353557).
- Glycine <=> Glyoxylate. Glycine + 2-Oxoglutarate <=> Glyoxylate + L-Glutamate (R00372, EC 2.6.1.44). Catalysed by alanine-glyoxylate transaminase / (R)-3-amino-2-methylpropionate-pyruvate transaminase: 114356349; alanine-glyoxylate transaminase / serine-glyoxylate transaminase / serine-pyruvate transaminase: Agxt (114350653).
- Glycine => 5-Aminolevulinate. Succinyl-CoA + Glycine <=> 5-Aminolevulinate + CoA + CO2 (R00830, EC 2.3.1.37). Catalysed by 5-aminolevulinate synthase: Alas (114365503).
- Glycine <=> L-Allothreonine. L-Allothreonine <=> Glycine + Acetaldehyde (R06171, EC 4.1.2.48). Catalysed by threonine aldolase: 114353815, 114356070.
- L-Threonine => 2-Oxobutanoate. L-Threonine <=> 2-Oxobutanoate + Ammonia (R00996, EC 4.3.1.19). Catalysed by threonine dehydratase: 114364520, 114364522, 114364523, 114364526, 114364549, 114364559.
- L-Threonine => L-2-Amino-3-oxobutanoic acid. L-Threonine + NAD+ <=> L-2-Amino-3-oxobutanoic acid + NADH + H+ (R01465, EC 1.1.1.103). Catalysed by threonine 3-dehydrogenase: Tdh (114355862).
- L-Serine <=> Hydroxypyruvate. L-Serine + Pyruvate <=> Hydroxypyruvate + L-Alanine (R00585, EC 2.6.1.51). Catalysed by alanine-glyoxylate transaminase / serine-glyoxylate transaminase / serine-pyruvate transaminase: Agxt.
- L-Serine <=> Glycine. L-Serine + Glyoxylate <=> Hydroxypyruvate + Glycine (R00588, EC 2.6.1.45). Catalysed by alanine-glyoxylate transaminase / serine-glyoxylate transaminase / serine-pyruvate transaminase: Agxt.
- L-Serine => L-Cysteine. L-Serine + Hydrogen sulfide <=> L-Cysteine + H2O (R00891, EC 4.2.1.22). Catalysed by cystathionine beta-synthase: 114351865, 114351903.
- D-Glycerate <=> Hydroxypyruvate. D-Glycerate + NAD+ <=> Hydroxypyruvate + NADH + H+ (R01388, EC 1.1.1.81). Catalysed by glyoxylate/hydroxypyruvate reductase: 114358264.
- D-Glycerate <=> Hydroxypyruvate. D-Glycerate + NADP+ <=> Hydroxypyruvate + NADPH + H+ (R01392, EC 1.1.1.79, 1.1.1.81). Catalysed by glyoxylate/hydroxypyruvate reductase: 114358264.
- D-Glycerate => 2-Phospho-D-glycerate. D-Glycerate + ATP <=> 2-Phospho-D-glycerate + ADP (R08572, EC 2.7.1.165). Catalysed by glycerate 2-kinase: 114363754.
- 2-Phospho-D-glycerate <=> 3-Phospho-D-glycerate (R01518, EC 5.4.2.11). Catalysed by 2,3-bisphosphoglycerate-dependent phosphoglycerate mutase: Pglym (114365332).

Modules complete in this genome:
- Serine biosynthesis, glycerate-3P => serine (M00020)
- Cysteine biosynthesis, homocysteine + serine => cysteine (M00338)
- Glycine cleavage system (M00621)
